Organism: Wohlfahrtiimonas chitiniclastica SH04. Proteins placed by automatic annotation (unreviewed entries).

Sub-pathway: formate from pyruvate
Step 1 of 1: formate C-acetyltransferase (EC 2.3.1.54). Genes: F387_01117 (L8Y0E0)
  formate + acetyl-CoA = pyruvate + CoA [RHEA:11844]

Pathway: pyruvate fermentation (fermentation) in Wohlfahrtiimonas chitiniclastica SH04.
